L-lysine biosynthesis via AAA pathway in Epichloe festucae Fl1

Class: Amino-acid biosynthesis. Proteins placed by automatic annotation (unreviewed entries).

Sub-pathway: L-alpha-aminoadipate from 2-oxoglutarate
Step 1 of 5: homocitrate synthase (EC 2.3.3.14). Genes: LYS1_3 (C2857_005281, A0A7S9KPG6), LYS1_2 (C2857_005131, A0A7U3SNI0)
  acetyl-CoA + 2-oxoglutarate + H2O = (2R)-homocitrate + CoA + H(+) [RHEA:12929]
Step 3 of 5: homoaconitate hydratase (EC 4.2.1.36). Genes: LYS4 (C2857_005135, A0A7S9PVG0)
  (2R,3S)-homoisocitrate = cis-homoaconitate + H2O [RHEA:15485]

Sub-pathway: L-lysine from L-alpha-aminoadipate (fungal route)
Step 1 of 3: L-aminoadipate-semialdehyde dehydrogenase (EC 1.2.1.31); L-2-aminoadipate reductase (EC 1.2.1.95). Genes: C2857_002308 (A0A7S9KUH2)
  (S)-2-amino-6-oxohexanoate + NAD(+) + H2O = L-2-aminoadipate + NADH + 2 H(+) [RHEA:12308]
  (S)-2-amino-6-oxohexanoate + AMP + diphosphate + NADP(+) = L-2-aminoadipate + NADPH + ATP + H(+) [RHEA:46936]
  (S)-2-amino-6-oxohexanoate + NADP(+) + H2O = L-2-aminoadipate + NADPH + 2 H(+) [RHEA:12304]
Step 3 of 3: saccharopine dehydrogenase (NAD(+), L-lysine-forming) (EC 1.5.1.7). Genes: C2857_005290 (A0A7S9PSB1)
  L-saccharopine + NAD(+) + H2O = L-lysine + 2-oxoglutarate + NADH + H(+) [RHEA:12440]
